Photosynthesis > photophosphorylation > ATP synthase complex
Fragaria vesca, MapMan bin assignment (PLAZA 5.0)

Identifier: 1.1.9
Parent bin: Photosynthesis > photophosphorylation
Child terms with annotated genes: Photosynthesis > photophosphorylation > ATP synthase complex > membrane CF0 subcomplex (1); Photosynthesis > photophosphorylation > ATP synthase complex > peripheral CF1 subcomplex (3); Photosynthesis > photophosphorylation > ATP synthase complex > assembly (3)

Photosynthesis > photophosphorylation > ATP synthase complex > membrane CF0 subcomplex (1):
FvH4_2g28951

Photosynthesis > photophosphorylation > ATP synthase complex > peripheral CF1 subcomplex (3):
- FvH4_2g12490
- FvH4_3g02060
- FvH4_3g22880

Photosynthesis > photophosphorylation > ATP synthase complex > assembly (3):
- FvH4_2g10050
- FvH4_6g27380
- FvH4_6g47790
